Regulon: BGIOSGA016546 targets
Species: Oryza sativa Indica Group
Database: PlantRegMap
Method: promoter scan with the factor's binding motif, no further support

Genes with the motif in their promoter (343):
BGIOSGA000126, BGIOSGA000253, BGIOSGA000264, BGIOSGA000305, BGIOSGA000526, BGIOSGA000562, BGIOSGA000987, BGIOSGA001050, BGIOSGA001261, BGIOSGA001286, BGIOSGA001371, BGIOSGA001373, BGIOSGA001382, BGIOSGA001460, BGIOSGA001461, BGIOSGA001477, BGIOSGA001637, BGIOSGA001695, BGIOSGA001966, BGIOSGA002187, BGIOSGA002359, BGIOSGA002361, BGIOSGA002390, BGIOSGA002480, BGIOSGA002823,
BGIOSGA002825, BGIOSGA002951, BGIOSGA003030, BGIOSGA003092, BGIOSGA003123, BGIOSGA003201, BGIOSGA003441, BGIOSGA003948, BGIOSGA004241, BGIOSGA004333, BGIOSGA004710, BGIOSGA004893, BGIOSGA005080, BGIOSGA006150, BGIOSGA006165, BGIOSGA006173, BGIOSGA006291, BGIOSGA006364, BGIOSGA006405, BGIOSGA006585, BGIOSGA006650, BGIOSGA006724, BGIOSGA006725, BGIOSGA006791, BGIOSGA007039,
BGIOSGA007055, BGIOSGA007212, BGIOSGA007362, BGIOSGA007422, BGIOSGA007927, BGIOSGA007953, BGIOSGA007971, BGIOSGA008078, BGIOSGA008196, BGIOSGA008391, BGIOSGA008398, BGIOSGA008544, BGIOSGA008609, BGIOSGA008676, BGIOSGA008783, BGIOSGA008938, BGIOSGA009013, BGIOSGA009016, BGIOSGA009095, BGIOSGA009142, BGIOSGA009370, BGIOSGA009446, BGIOSGA009494, BGIOSGA009685, BGIOSGA009807,
BGIOSGA009858, BGIOSGA010138, BGIOSGA010247, BGIOSGA010455, BGIOSGA010473, BGIOSGA010482, BGIOSGA010517, BGIOSGA010607, BGIOSGA010697, BGIOSGA010718, BGIOSGA010806, BGIOSGA010817, BGIOSGA010944, BGIOSGA011104, BGIOSGA011111, BGIOSGA011173, BGIOSGA011384, BGIOSGA011451, BGIOSGA011481, BGIOSGA011689, BGIOSGA011799, BGIOSGA011844, BGIOSGA011989, BGIOSGA012039, BGIOSGA012044,
BGIOSGA012070, BGIOSGA012151, BGIOSGA012424, BGIOSGA012571, BGIOSGA012622, BGIOSGA012800, BGIOSGA013104, BGIOSGA013293, BGIOSGA013343, BGIOSGA013633, BGIOSGA013659, BGIOSGA013875, BGIOSGA014198, BGIOSGA014304, BGIOSGA014427, BGIOSGA014456, BGIOSGA014914, BGIOSGA015176, BGIOSGA015304, BGIOSGA015534, BGIOSGA015566, BGIOSGA015743, BGIOSGA015776, BGIOSGA015806, BGIOSGA015901,
BGIOSGA015949, BGIOSGA016084, BGIOSGA016291, BGIOSGA016373, BGIOSGA016468, BGIOSGA016575, BGIOSGA016792, BGIOSGA016853, BGIOSGA016855, BGIOSGA017073, BGIOSGA017125, BGIOSGA017265, BGIOSGA017463, BGIOSGA017836, BGIOSGA017991, BGIOSGA018187, BGIOSGA018301, BGIOSGA018579, BGIOSGA018619, BGIOSGA018806, BGIOSGA019270, BGIOSGA019373, BGIOSGA019452, BGIOSGA019492, BGIOSGA019598,
BGIOSGA019753, BGIOSGA020063, BGIOSGA020273, BGIOSGA020278, BGIOSGA020498, BGIOSGA020559, BGIOSGA020753, BGIOSGA020820, BGIOSGA020856, BGIOSGA020925, BGIOSGA021124, BGIOSGA021294, BGIOSGA021296, BGIOSGA021323, BGIOSGA021437, BGIOSGA021458, BGIOSGA021480, BGIOSGA021720, BGIOSGA021745, BGIOSGA021773, BGIOSGA022196, BGIOSGA022522, BGIOSGA022664, BGIOSGA022691, BGIOSGA022932,
BGIOSGA022964, BGIOSGA023040, BGIOSGA023047, BGIOSGA023245, BGIOSGA023254, BGIOSGA023299, BGIOSGA023330, BGIOSGA023489, BGIOSGA023584, BGIOSGA023698, BGIOSGA023812, BGIOSGA023947, BGIOSGA023987, BGIOSGA024066, BGIOSGA024104, BGIOSGA024478, BGIOSGA024499, BGIOSGA024621, BGIOSGA024850, BGIOSGA024852, BGIOSGA024928, BGIOSGA025124, BGIOSGA025127, BGIOSGA025151, BGIOSGA025276,
BGIOSGA025280, BGIOSGA025325, BGIOSGA025393, BGIOSGA025396, BGIOSGA025437, BGIOSGA025492, BGIOSGA025515, BGIOSGA025555, BGIOSGA025688, BGIOSGA025759, BGIOSGA025827, BGIOSGA025984, BGIOSGA026095, BGIOSGA026174, BGIOSGA026206, BGIOSGA026282, BGIOSGA026452, BGIOSGA026453, BGIOSGA026729, BGIOSGA026744, BGIOSGA027007, BGIOSGA027249, BGIOSGA027639, BGIOSGA027650, BGIOSGA027699,
BGIOSGA027706, BGIOSGA027750, BGIOSGA027817, BGIOSGA027898, BGIOSGA027899, BGIOSGA027930, BGIOSGA027949, BGIOSGA027950, BGIOSGA028001, BGIOSGA028102, BGIOSGA028107, BGIOSGA028249, BGIOSGA028335, BGIOSGA028396, BGIOSGA028404, BGIOSGA028746, BGIOSGA028759, BGIOSGA028844, BGIOSGA028903, BGIOSGA028906, BGIOSGA028995, BGIOSGA029048, BGIOSGA029203, BGIOSGA029247, BGIOSGA029474,
BGIOSGA029531, BGIOSGA029636, BGIOSGA029836, BGIOSGA029950, BGIOSGA030091, BGIOSGA030093, BGIOSGA030116, BGIOSGA030158, BGIOSGA030269, BGIOSGA030290, BGIOSGA030567, BGIOSGA030769, BGIOSGA030976, BGIOSGA031053, BGIOSGA031143, BGIOSGA031210, BGIOSGA031285, BGIOSGA031310, BGIOSGA031660, BGIOSGA031682, BGIOSGA031879, BGIOSGA031906, BGIOSGA031932, BGIOSGA031970, BGIOSGA032147,
BGIOSGA032148, BGIOSGA032180, BGIOSGA032264, BGIOSGA032324, BGIOSGA032520, BGIOSGA032901, BGIOSGA032905, BGIOSGA033275, BGIOSGA033293, BGIOSGA033319, BGIOSGA033385, BGIOSGA033416, BGIOSGA033520, BGIOSGA033619, BGIOSGA033837, BGIOSGA034001, BGIOSGA034029, BGIOSGA034036, BGIOSGA034059, BGIOSGA034060, BGIOSGA034221, BGIOSGA034317, BGIOSGA034394, BGIOSGA034443, BGIOSGA034718,
BGIOSGA034758, BGIOSGA034775, BGIOSGA034845, BGIOSGA034925, BGIOSGA035001, BGIOSGA035151, BGIOSGA035421, BGIOSGA035835, BGIOSGA035853, BGIOSGA035856, BGIOSGA035857, BGIOSGA036166, BGIOSGA036208, BGIOSGA036282, BGIOSGA036473, BGIOSGA036539, BGIOSGA036555, BGIOSGA036743, BGIOSGA036759, BGIOSGA036828, BGIOSGA036829, BGIOSGA036923, BGIOSGA037055, BGIOSGA037298, BGIOSGA037495,
BGIOSGA037727, BGIOSGA037901, BGIOSGA037908, BGIOSGA038041, BGIOSGA038229, BGIOSGA038270, BGIOSGA038738, BGIOSGA038815, BGIOSGA038834, BGIOSGA039350, BGIOSGA039375, BGIOSGA039709, BGIOSGA039847, BGIOSGA039876, BGIOSGA039907, BGIOSGA040478, BGIOSGA040567, BGIOSGA040703
